A KEGG organism pathway
Organism: Lactococcus sp. NH2-7C (Prokaryotes > Bacteria > Bacilli > Lactococcus)
Genes are placed on KEGG's reference pathway by orthology. The organism may not use every step.
Only part of this genome's gene assignments is listed here.

## Reaction sequence 1 (genes listed for only part of it)
Step 1: Acetyl-[acyl-carrier protein] + Malonyl-[acyl-carrier protein] => Acetoacetyl-[acp]. Acetyl-[acyl-carrier protein] + Malonyl-[acyl-carrier protein] <=> Acetoacetyl-[acp] + CO2 + Acyl-carrier protein (R04355, EC 2.3.1.179). Catalysed by 3-oxoacyl-[acyl-carrier-protein] synthase II: fabF (QJV49_11565).
Step 2: Acetoacetyl-[acp] <=> (3R)-3-Hydroxybutanoyl-[acyl-carrier protein]. Reaction R04533.
Step 3: (3R)-3-Hydroxybutanoyl-[acyl-carrier protein] <=> But-2-enoyl-[acyl-carrier protein]. (3R)-3-Hydroxybutanoyl-[acyl-carrier protein] <=> But-2-enoyl-[acyl-carrier protein] + H2O (R04428, EC 4.2.1.59). Catalysed by 3-hydroxyacyl-[acyl-carrier-protein] dehydratase: fabZ (QJV49_10315), fabZ (QJV49_11575).
Step 4: But-2-enoyl-[acyl-carrier protein] <=> Butyryl-[acp]. Butyryl-[acp] + NAD+ <=> But-2-enoyl-[acyl-carrier protein] + NADH + H+ (R04429, EC 1.3.1.9). Catalysed by enoyl-[acyl-carrier protein] reductase I: fabI (QJV49_10320). Alternatively: Butyryl-[acp] + NADP+ <=> But-2-enoyl-[acyl-carrier protein] + NADPH + H+ (R04430, EC 1.3.1.10). Catalysed by enoyl-[acyl-carrier protein] reductase I: fabI.
Step 5: Butyryl-[acp] + Malonyl-[acyl-carrier protein] => 3-Oxohexanoyl-[acp]. Butyryl-[acp] + Malonyl-[acyl-carrier protein] <=> 3-Oxohexanoyl-[acp] + CO2 + Acyl-carrier protein (R04952, EC 2.3.1.179). Catalysed by 3-oxoacyl-[acyl-carrier-protein] synthase II: fabF.
Step 6: 3-Oxohexanoyl-[acp] <=> (3R)-3-Hydroxyhexanoyl-[acyl-carrier protein]. Reaction R04953.
Step 7: (3R)-3-Hydroxyhexanoyl-[acyl-carrier protein] <=> trans-Hex-2-enoyl-[acp]. (3R)-3-Hydroxyhexanoyl-[acyl-carrier protein] <=> trans-Hex-2-enoyl-[acp] + H2O (R04954, EC 4.2.1.59). Catalysed by 3-hydroxyacyl-[acyl-carrier-protein] dehydratase: fabZ.
Step 8: trans-Hex-2-enoyl-[acp] <=> Hexanoyl-[acp]. Hexanoyl-[acp] + NAD+ <=> trans-Hex-2-enoyl-[acp] + NADH + H+ (R04955, EC 1.3.1.9). Catalysed by enoyl-[acyl-carrier protein] reductase I: fabI. Alternatively: Hexanoyl-[acp] + NADP+ <=> trans-Hex-2-enoyl-[acp] + NADPH + H+ (R04956, EC 1.3.1.10). Catalysed by enoyl-[acyl-carrier protein] reductase I: fabI.
Step 9: Hexanoyl-[acp] + Malonyl-[acyl-carrier protein] => 3-Oxooctanoyl-[acp]. Hexanoyl-[acp] + Malonyl-[acyl-carrier protein] <=> 3-Oxooctanoyl-[acp] + CO2 + Acyl-carrier protein (R04957, EC 2.3.1.179). Catalysed by 3-oxoacyl-[acyl-carrier-protein] synthase II: fabF.
Step 10: 3-Oxooctanoyl-[acp] <=> (3R)-3-Hydroxyoctanoyl-[acyl-carrier protein]. Reaction R04536.
Step 11: (3R)-3-Hydroxyoctanoyl-[acyl-carrier protein] <=> trans-Oct-2-enoyl-[acp]. (3R)-3-Hydroxyoctanoyl-[acyl-carrier protein] <=> trans-Oct-2-enoyl-[acp] + H2O (R04537, EC 4.2.1.59). Catalysed by 3-hydroxyacyl-[acyl-carrier-protein] dehydratase: fabZ.
Step 12: trans-Oct-2-enoyl-[acp] <=> Octanoyl-[acp]. Octanoyl-[acp] + NAD+ <=> trans-Oct-2-enoyl-[acp] + NADH + H+ (R04958, EC 1.3.1.9). Catalysed by enoyl-[acyl-carrier protein] reductase I: fabI. Alternatively: Octanoyl-[acp] + NADP+ <=> trans-Oct-2-enoyl-[acp] + NADPH + H+ (R04959, EC 1.3.1.10). Catalysed by enoyl-[acyl-carrier protein] reductase I: fabI.
Step 13: Octanoyl-[acp] + Malonyl-[acyl-carrier protein] => 3-Oxodecanoyl-[acp]. Octanoyl-[acp] + Malonyl-[acyl-carrier protein] <=> 3-Oxodecanoyl-[acp] + CO2 + Acyl-carrier protein (R04960, EC 2.3.1.179). Catalysed by 3-oxoacyl-[acyl-carrier-protein] synthase II: fabF.
Step 14: 3-Oxodecanoyl-[acp] <=> (3R)-3-Hydroxydecanoyl-[acyl-carrier protein]. Reaction R04534.
Step 15: (3R)-3-Hydroxydecanoyl-[acyl-carrier protein] <=> trans-Dec-2-enoyl-[acp]. (3R)-3-Hydroxydecanoyl-[acyl-carrier protein] <=> trans-Dec-2-enoyl-[acp] + H2O (R04535, EC 4.2.1.59). Catalysed by 3-hydroxyacyl-[acyl-carrier-protein] dehydratase: fabZ.
Step 16: trans-Dec-2-enoyl-[acp] <=> Decanoyl-[acp]. Decanoyl-[acp] + NAD+ <=> trans-Dec-2-enoyl-[acp] + NADH + H+ (R04961, EC 1.3.1.9). Catalysed by enoyl-[acyl-carrier protein] reductase I: fabI. Alternatively: Decanoyl-[acp] + NADP+ <=> trans-Dec-2-enoyl-[acp] + NADPH + H+ (R04962, EC 1.3.1.10). Catalysed by enoyl-[acyl-carrier protein] reductase I: fabI.
Step 17: Decanoyl-[acp] + Malonyl-[acyl-carrier protein] => 3-Oxododecanoyl-[acp]. Decanoyl-[acp] + Malonyl-[acyl-carrier protein] <=> 3-Oxododecanoyl-[acp] + CO2 + Acyl-carrier protein (R04963, EC 2.3.1.179). Catalysed by 3-oxoacyl-[acyl-carrier-protein] synthase II: fabF.
Step 18: 3-Oxododecanoyl-[acp] <=> (3R)-3-Hydroxydodecanoyl-[acyl-carrier protein]. Reaction R04964.
Step 19: (3R)-3-Hydroxydodecanoyl-[acyl-carrier protein] <=> trans-Dodec-2-enoyl-[acp]. (3R)-3-Hydroxydodecanoyl-[acyl-carrier protein] <=> trans-Dodec-2-enoyl-[acp] + H2O (R04965, EC 4.2.1.59). Catalysed by 3-hydroxyacyl-[acyl-carrier-protein] dehydratase: fabZ.
Step 20: trans-Dodec-2-enoyl-[acp] <=> Dodecanoyl-[acyl-carrier protein]. Dodecanoyl-[acyl-carrier protein] + NAD+ <=> trans-Dodec-2-enoyl-[acp] + NADH + H+ (R04724, EC 1.3.1.9). Catalysed by enoyl-[acyl-carrier protein] reductase I: fabI. Alternatively: Dodecanoyl-[acyl-carrier protein] + NADP+ <=> trans-Dodec-2-enoyl-[acp] + NADPH + H+ (R04725, EC 1.3.1.10). Catalysed by enoyl-[acyl-carrier protein] reductase I: fabI.
Step 21: Dodecanoyl-[acyl-carrier protein] + Malonyl-[acyl-carrier protein] => 3-Oxotetradecanoyl-[acp]. Dodecanoyl-[acyl-carrier protein] + Malonyl-[acyl-carrier protein] <=> 3-Oxotetradecanoyl-[acp] + CO2 + Acyl-carrier protein (R04726, EC 2.3.1.179). Catalysed by 3-oxoacyl-[acyl-carrier-protein] synthase II: fabF.
Step 22: 3-Oxotetradecanoyl-[acp] <=> (3R)-3-Hydroxytetradecanoyl-[acyl-carrier protein]. Reaction R04566.
Step 23: (3R)-3-Hydroxytetradecanoyl-[acyl-carrier protein] <=> trans-Tetradec-2-enoyl-[acp]. (3R)-3-Hydroxytetradecanoyl-[acyl-carrier protein] <=> trans-Tetradec-2-enoyl-[acp] + H2O (R04568, EC 4.2.1.59). Catalysed by 3-hydroxyacyl-[acyl-carrier-protein] dehydratase: fabZ.
Step 24: trans-Tetradec-2-enoyl-[acp] <=> Tetradecanoyl-[acp]. Tetradecanoyl-[acp] + NAD+ <=> trans-Tetradec-2-enoyl-[acp] + NADH + H+ (R04966, EC 1.3.1.9). Catalysed by enoyl-[acyl-carrier protein] reductase I: fabI. Alternatively: Tetradecanoyl-[acp] + NADP+ <=> trans-Tetradec-2-enoyl-[acp] + NADPH + H+ (R04967, EC 1.3.1.10). Catalysed by enoyl-[acyl-carrier protein] reductase I: fabI.
Step 25: Tetradecanoyl-[acp] + Malonyl-[acyl-carrier protein] => 3-Oxohexadecanoyl-[acp]. Tetradecanoyl-[acp] + Malonyl-[acyl-carrier protein] <=> 3-Oxohexadecanoyl-[acp] + CO2 + Acyl-carrier protein (R04968, EC 2.3.1.179). Catalysed by 3-oxoacyl-[acyl-carrier-protein] synthase II: fabF.
Step 26: 3-Oxohexadecanoyl-[acp] <=> (3R)-3-Hydroxypalmitoyl-[acyl-carrier protein]. Reaction R04543.
Step 27: (3R)-3-Hydroxypalmitoyl-[acyl-carrier protein] <=> trans-Hexadec-2-enoyl-[acp]. (3R)-3-Hydroxypalmitoyl-[acyl-carrier protein] <=> trans-Hexadec-2-enoyl-[acp] + H2O (R04544, EC 4.2.1.59). Catalysed by 3-hydroxyacyl-[acyl-carrier-protein] dehydratase: fabZ.
Step 28: trans-Hexadec-2-enoyl-[acp] <=> Hexadecanoyl-[acp]. Hexadecanoyl-[acp] + NAD+ <=> trans-Hexadec-2-enoyl-[acp] + NADH + H+ (R04969, EC 1.3.1.9). Catalysed by enoyl-[acyl-carrier protein] reductase I: fabI. Alternatively: Hexadecanoyl-[acp] + NADP+ <=> trans-Hexadec-2-enoyl-[acp] + NADPH + H+ (R04970, EC 1.3.1.10). Catalysed by enoyl-[acyl-carrier protein] reductase I: fabI.

## Further reactions
  Acetyl-CoA <=> Malonyl-CoA. ATP + Acetyl-CoA + HCO3- <=> ADP + Orthophosphate + Malonyl-CoA (R00742, EC 6.4.1.2). Catalysed by acetyl-CoA carboxylase, biotin carboxylase subunit: accC (QJV49_11580); acetyl-CoA carboxylase carboxyl transferase subunit beta: accD (QJV49_11585); acetyl-CoA carboxylase biotin carboxyl carrier protein: accB (QJV49_11570).
  Malonyl-CoA => Malonyl-[acyl-carrier protein]. Malonyl-CoA + Acyl-carrier protein <=> CoA + Malonyl-[acyl-carrier protein] (R01626, EC 2.3.1.39). Catalysed by [acyl-carrier-protein] S-malonyltransferase: fabD (QJV49_11555).
  Acyl-[acyl-carrier protein] + Malonyl-[acyl-carrier protein] => 3-Oxoacyl-[acyl-carrier protein]. Acyl-[acyl-carrier protein] + Malonyl-[acyl-carrier protein] <=> 3-Oxoacyl-[acyl-carrier protein] + CO2 + Acyl-carrier protein (R02768, EC 2.3.1.179). Catalysed by 3-oxoacyl-[acyl-carrier-protein] synthase II: fabF.
  (3R)-3-Hydroxyacyl-[acyl-carrier protein] <=> trans-2,3-Dehydroacyl-[acyl-carrier protein]. (3R)-3-Hydroxyacyl-[acyl-carrier protein] <=> trans-2,3-Dehydroacyl-[acyl-carrier protein] + H2O (R10208, EC 4.2.1.59). Catalysed by 3-hydroxyacyl-[acyl-carrier-protein] dehydratase: fabZ.
  trans-2,3-Dehydroacyl-[acyl-carrier protein] <=> Acyl-[acyl-carrier protein]. Acyl-[acyl-carrier protein] + NAD+ <=> trans-2,3-Dehydroacyl-[acyl-carrier protein] + NADH + H+ (R01403, EC 1.3.1.9). Catalysed by enoyl-[acyl-carrier protein] reductase I: fabI.
  trans-2,3-Dehydroacyl-[acyl-carrier protein] <=> Acyl-[acyl-carrier protein]. Acyl-[acyl-carrier protein] + NADP+ <=> trans-2,3-Dehydroacyl-[acyl-carrier protein] + NADPH + H+ (R01404, EC 1.3.1.10). Catalysed by enoyl-[acyl-carrier protein] reductase I: fabI.
  Hexadecanoyl-[acp] + Malonyl-[acyl-carrier protein] => 3-Oxostearoyl-[acp]. Hexadecanoyl-[acp] + Malonyl-[acyl-carrier protein] <=> 3-Oxostearoyl-[acp] + Acyl-carrier protein + CO2 (R07762, EC 2.3.1.179). Catalysed by 3-oxoacyl-[acyl-carrier-protein] synthase II: fabF.
  (3R)-3-Hydroxyoctadecanoyl-[acyl-carrier protein] <=> (2E)-Octadecenoyl-[acp]. (3R)-3-Hydroxyoctadecanoyl-[acyl-carrier protein] <=> (2E)-Octadecenoyl-[acp] + H2O (R07764, EC 2.3.1.-, 4.2.1.-). Catalysed by 3-hydroxyacyl-[acyl-carrier-protein] dehydratase: fabZ.
  (2E)-Octadecenoyl-[acp] <=> Octadecanoyl-[acyl-carrier protein]. (2E)-Octadecenoyl-[acp] + NADH + H+ <=> Octadecanoyl-[acyl-carrier protein] + NAD+ (R07765, EC 1.3.1.9). Catalysed by enoyl-[acyl-carrier protein] reductase I: fabI.

This pathway is Fatty acid biosynthesis - Lactococcus sp. NH2-7C.
KEGG pathway lacn00061
Class: Metabolism > Lipid metabolism

## Modules complete in this genome
  Fatty acid biosynthesis, elongation (M00083)
